Membrane Lipid Metabolism in Paenibacillus bovis BD3526
Subsystem of EMBL GEMs Paenibacillus bovis BD3526, a genome-scale metabolic model of Paenibacillus bovis BD3526. It holds 32 reactions and 16 genes.
The model file names no subsystems; reactions are grouped by the subsystem or pathway that their identifiers have in BiGG, VMH, KEGG or MetaCyc, so a group may be only a fragment of its pathway.

- Acetyl-CoA + Hexanoyl-CoA (n-C6:0CoA) <-> 3-Oxooctanoyl-CoA + CoA in the cytosol. Acetyl-CoA C-acyltransferase (hexanoyl-CoA) (r) (EC 2.3.1.9), no gene assigned.
- 3-Oxooctanoyl-CoA + H+ + NADH <-> (S)-3-Hydroxyoctanoyl-CoA + NAD+ in the cytosol. 3-hydroxyacyl-CoA dehydrogenase (3-oxooctanoyl-CoA) (EC 1.1.1.35), encoded by WP_060535520.1.
- (S)-3-Hydroxyoctanoyl-CoA + NAD+ -> 3-Oxooctanoyl-CoA + H+ + NADH in the cytosol. 3-hydroxyacyl-CoA dehydrogenase (3-oxooctanoyl-CoA) (EC 1.1.1.35), encoded by WP_060532125.1.
- Acetyl-CoA + Dodecanoyl-CoA (n-C12:0CoA) <-> 3-Oxotetradecanoyl-CoA + CoA in the cytosol. Acetyl-CoA C-acyltransferase (dodecanoyl-CoA) (r) (EC 2.3.1.9), no gene assigned.
- 3-Oxotetradecanoyl-CoA + H+ + NADH <-> (S)-3-Hydroxytetradecanoyl-CoA + NAD+ in the cytosol. 3-hydroxyacyl-CoA dehydrogenase (3-oxotetradecanoyl-CoA) (EC 1.1.1.35), encoded by WP_060535520.1.
- (S)-3-Hydroxytetradecanoyl-CoA <-> H2O + Trans-Tetradec-2-enoyl-CoA in the cytosol. 3-hydroxyacyl-CoA dehydratase (3-hydroxytetradecanoyl-CoA) (EC 4.2.1.74), no gene assigned.
- Tetradecenoyl-CoA (n-C14:1CoA) <-> Trans-Tetradec-2-enoyl-CoA in the cytosol. 3-cis-2-trans-enoyl-CoA isomerase (EC 5.3.3.8), encoded by WP_060532125.1.
- (S)-3-Hydroxytetradecanoyl-CoA + NAD+ -> 3-Oxotetradecanoyl-CoA + H+ + NADH in the cytosol. 3-hydroxyacyl-CoA dehydrogenase (3-oxotetradecanoyl-CoA) (EC 1.1.1.35), encoded by WP_060532125.1.
- Acetyl-CoA + ATP + Bicarbonate -> ADP + H+ + Malonyl-CoA + Phosphate in the cytosol. Acetyl-CoA carboxylase (EC 6.4.1.2), encoded by WP_060533975.1 and WP_060533977.1 and WP_060535531.1 and WP_060535635.1 and WP_060535636.1.
- Acyl carrier protein + Malonyl-CoA <-> CoA + Malonyl-[acyl-carrier protein] in the cytosol. Malonyl-CoA-ACP transacylase (EC 2.3.1.86), no gene assigned.
- Acetyl-ACP + H+ + Malonyl-[acyl-carrier protein] -> Acyl carrier protein + Acetoacetyl-ACP + CO2 in the cytosol. Beta-ketoacyl-ACP synthase (EC 2.3.1.86), encoded by WP_060532488.1 or WP_060534379.1 or WP_060534385.1 or WP_060534924.1 or WP_060536078.1 or (WP_060534379.1 and WP_060534385.1).
- Acyl carrier protein + Acetyl-CoA <-> Acetyl-ACP + CoA in the cytosol. Acetyl-CoA ACP transacylase (EC 2.3.1.86), encoded by WP_060532488.1 or WP_060534379.1 or WP_060534385.1 or (WP_046215328.1 and WP_060532488.1).
- Acetyl-CoA + H+ + Malonyl-[acyl-carrier protein] -> Acetoacetyl-ACP + CO2 + CoA in the cytosol. Beta-ketoacyl-ACP synthase (2) (EC 2.3.1.180), encoded by WP_060532488.1 or WP_060534379.1 or WP_060534385.1 or (WP_060534379.1 and WP_060534385.1).
- Dodecanoyl-ACP (n-C12:0ACP) + 2 H+ + Malonyl-[acyl-carrier protein] + NADPH -> (R)-3-Hydroxytetradecanoyl-[acyl-carrier protein] + Acyl carrier protein + CO2 + NADP+ in the cytosol. 3-hydroxy-myristoyl-ACP synthesis, encoded by (WP_060533812.1 and WP_060534924.1) or (WP_060534379.1 and WP_060534383.1 and WP_060534385.1) or (WP_060534379.1 and WP_060534385.1 and WP_060535986.1).
- H+ + Malonyl-[acyl-carrier protein] -> Acetyl-ACP + CO2 in the cytosol. Malonyl-ACP decarboxylase (EC 4.1.1.87), encoded by WP_060532488.1 or WP_060534379.1 or WP_060534385.1.
- Butanoyl-CoA + FAD <-> Crotonoyl-CoA + FADH2 in the cytosol. Acyl-CoA dehydrogenase (butanoyl-CoA) (EC 1.3.99.3), no gene assigned.
- FAD + Palmitoyl-CoA (n-C16:0CoA) <-> FADH2 + Trans-Hexadec-2-enoyl-CoA in the cytosol. Acyl-CoA dehydrogenase (hexadecanoyl-CoA) (EC 1.3.99.3), no gene assigned.
- Hexadecenoyl-CoA (n-C16:1CoA) <-> Trans-Hexadec-2-enoyl-CoA in the cytosol. 3-cis-2-trans-enoyl-CoA isomerase (EC 5.3.3.8), encoded by WP_060532125.1.
- FAD + Stearoyl-CoA (n-C18:0CoA) <-> FADH2 + Trans-Octadec-2-enoyl-CoA in the cytosol. Acyl-CoA dehydrogenase (octadecanoyl-CoA), no gene assigned.
- Octadecenoyl-CoA (n-C18:1CoA) <-> Trans-Octadec-2-enoyl-CoA in the cytosol. 3-cis-2-trans-enoyl-CoA isomerase (EC 5.3.3.8), encoded by WP_060532125.1.
- Acetoacetyl-CoA + H+ + NADH <-> (S)-3-Hydroxybutanoyl-CoA + NAD+ in the cytosol. 3-hydroxyacyl-CoA dehydrogenase (acetoacetyl-CoA) (EC 1.1.1.35), encoded by WP_060535520.1.
- (S)-3-Hydroxybutanoyl-CoA + NAD+ -> Acetoacetyl-CoA + H+ + NADH in the cytosol. 3-hydroxyacyl-CoA dehydrogenase (acetoacetyl-CoA) (EC 1.1.1.35), encoded by WP_060532125.1.
- 3-Oxohexanoyl-CoA + H+ + NADH <-> (S)-3-Hydroxyhexanoyl-CoA + NAD+ in the cytosol. 3-hydroxyacyl-CoA dehydrogenase (3-oxohexanoyl-CoA) (EC 1.1.1.35), encoded by WP_060535520.1.
- (S)-3-Hydroxyhexanoyl-CoA + NAD+ -> 3-Oxohexanoyl-CoA + H+ + NADH in the cytosol. 3-hydroxyacyl-CoA dehydrogenase (3-oxohexanoyl-CoA) (EC 1.1.1.35), encoded by WP_060532125.1.
- 3-Oxodecanoyl-CoA + H+ + NADH <-> (S)-3-Hydroxydecanoyl-CoA + NAD+ in the cytosol. 3-hydroxyacyl-CoA dehydrogenase (3-oxodecanoyl-CoA) (EC 1.1.1.35), encoded by WP_060535520.1.
- (S)-3-Hydroxydecanoyl-CoA + NAD+ -> 3-Oxodecanoyl-CoA + H+ + NADH in the cytosol. 3-hydroxyacyl-CoA dehydrogenase (3-oxodecanoyl-CoA) (EC 1.1.1.35), encoded by WP_060532125.1.
- 3-Oxododecanoyl-CoA + H+ + NADH <-> (S)-3-Hydroxydodecanoyl-CoA + NAD+ in the cytosol. 3-hydroxyacyl-CoA dehydrogenase (3-oxododecanoyl-CoA) (EC 1.1.1.35), encoded by WP_060535520.1.
- (S)-3-Hydroxydodecanoyl-CoA + NAD+ -> 3-Oxododecanoyl-CoA + H+ + NADH in the cytosol. 3-hydroxyacyl-CoA dehydrogenase (3-oxododecanoyl-CoA) (EC 1.1.1.35), encoded by WP_060532125.1.
- 3-Oxohexadecanoyl-CoA + H+ + NADH <-> (S)-3-Hydroxyhexadecanoyl-CoA + NAD+ in the cytosol. 3-hydroxyacyl-CoA dehydrogenase (3-oxohexadecanoyl-CoA) (EC 1.1.1.35), encoded by WP_060535520.1.
- (S)-3-Hydroxyhexadecanoyl-CoA + NAD+ -> 3-Oxohexadecanoyl-CoA + H+ + NADH in the cytosol. 3-hydroxyacyl-CoA dehydrogenase (3-oxohexadecanoyl-CoA) (EC 1.1.1.35), encoded by WP_060532125.1.
- 3-Oxooctadecanoyl-CoA + H+ + NADH <-> (S)-3-Hydroxyoctadecanoyl-CoA + NAD+ in the cytosol. 3-hydroxyacyl-CoA dehydrogenase (3-oxooctadecanoyl-CoA), peroxisomal (EC 1.1.1.35), encoded by WP_060535520.1.
- (S)-3-Hydroxyoctadecanoyl-CoA + NAD+ -> 3-Oxooctadecanoyl-CoA + H+ + NADH in the cytosol. 3-hydroxyacyl-CoA dehydrogenase (3-oxooctadecanoyl-CoA) (EC 1.1.1.35), encoded by WP_060532125.1.